Chromatin organisation > post-translational histone modification > histone lysine methylation > COMPASS histone trimethylation complex > component WDR5
Brassica rapa, MapMan bin assignment (PLAZA 5.0)

Identifier: 12.3.3.1.3
Parent bin: Chromatin organisation > post-translational histone modification > histone lysine methylation > COMPASS histone trimethylation complex

Genes assigned to this bin (2):
- BraA06t25785Z
- BraA02t07487Z
